Pathway: D-Amino acid metabolism - Erythrobacter sp. THAF29
KEGG pathway erf00470
Organism: Erythrobacter sp. THAF29 (Prokaryotes > Bacteria > Alphaproteobacteria > Erythrobacter)
The steps and any description are KEGG's general ones. This genome's genes are matched to them by orthology.
Class: Metabolism > Metabolism of other amino acids

[Reactions]
2,5-Dioxopentanoate => 2-Oxoglutarate. 2,5-Dioxopentanoate + NADP+ + H2O <=> 2-Oxoglutarate + NADPH + H+ (R00264, EC 1.2.1.26). Catalysed by 2,5-dioxopentanoate dehydrogenase: aldH (FIU90_14305).
D-Arginine => 5-Guanidino-2-oxopentanoate. D-Arginine + Acceptor + H2O <=> 5-Guanidino-2-oxopentanoate + Ammonia + Reduced acceptor (R11018, EC 1.4.99.6). Catalysed by D-arginine dehydrogenase: hcnC (FIU90_05660).
L-Alanine <=> D-Alanine (R00401, EC 5.1.1.1). Catalysed by alanine racemase: alr (FIU90_10170).
D-Alanine => D-Alanyl-D-alanine. ATP + 2 D-Alanine <=> ADP + Orthophosphate + D-Alanyl-D-alanine (R01150, EC 6.3.2.4). Catalysed by D-alanine-D-alanine ligase: ddl (FIU90_05920).
L-Aspartate <=> D-Aspartate (R00491, EC 5.1.1.13). Catalysed by aspartate racemase: racX (FIU90_06445).
D-Glutamine => D-Glutamate. D-Glutamine + H2O <=> D-Glutamate + Ammonia (R01579, EC 3.5.1.2). Catalysed by phosphoribosylformylglycinamidine synthase subunit PurQ / glutaminase: purQ (FIU90_06570).
D-Glutamate => UDP-N-acetylmuramoyl-L-alanyl-D-glutamate. ATP + UDP-N-acetylmuramoyl-L-alanine + D-Glutamate <=> ADP + Orthophosphate + UDP-N-acetylmuramoyl-L-alanyl-D-glutamate (R02783, EC 6.3.2.9). Catalysed by UDP-N-acetylmuramoylalanine--D-glutamate ligase: murD (FIU90_05895).
L-Glutamate <=> D-Glutamate (R00260, EC 5.1.1.3). Catalysed by glutamate racemase: murI (FIU90_08740).
D-Phenylalanine => Phenylpyruvate. D-Phenylalanine + H2O + Quinone <=> Phenylpyruvate + Ammonia + Hydroquinone (R01374, EC 1.4.5.1). Catalysed by D-amino-acid dehydrogenase: dadA (FIU90_04645).
LL-2,6-Diaminoheptanedioate <=> meso-2,6-Diaminoheptanedioate (R02735, EC 5.1.1.7). Catalysed by diaminopimelate epimerase: dapF (FIU90_07960).
meso-2,6-Diaminoheptanedioate => L-Lysine. meso-2,6-Diaminoheptanedioate <=> L-Lysine + CO2 (R00451, EC 4.1.1.20). Catalysed by diaminopimelate decarboxylase: lysA (FIU90_06135), btrK (FIU90_10835).
